A KEGG organism pathway
Organism: Neodiprion pinetum (white pine sawfly) (Eukaryotes > Animals > Insects > Hymenoptera)
Genes are placed on KEGG's reference pathway by orthology. The organism may not use every step.

Reactions
[Protein]-L-serine + UDP-N-acetyl-D-galactosamine => Tn antigen. UDP-N-acetyl-D-galactosamine + [Protein]-L-serine <=> UDP + Tn antigen (R05907, EC 2.4.1.41). Catalysed by polypeptide N-acetylgalactosaminyltransferase: Pgant5 (124210853), 124212359, 124212919, Pgant2 (124214212), Pgant7 (124215393), Pgant9 (124216221), Pgant35A (124216317).
Tn antigen => Thomsen-Friedenreich antigen. UDP-D-galactose + Tn antigen <=> UDP + Thomsen-Friedenreich antigen (R05908, EC 2.4.1.122). Catalysed by glycoprotein-N-acetylgalactosamine 3-beta-galactosyltransferase: 124212538, C1GalTA (124220425).

This pathway is Mucin type O-glycan biosynthesis - Neodiprion pinetum (white pine sawfly).
KEGG pathway npt00512
Class: Metabolism > Glycan biosynthesis and metabolism

O-glycans are a class of glycans that modify serine or threonine residues of proteins. Biosynthesis of O-glycans starts from the transfer of N-acetylgalactosamine (GalNAc) to serine or threonine. The first GalNAc may be extended with sugars including galactose, N-acetylglucosamine, fucose, or sialic acid, but not mannose, glucose, or xylose. Depending on the sugars added, there are four common O-glycan core structures, cores 1 through 4, and an additional four, cores 5 though 8. Mucins are highly O-glycosylated glycoproteins ubiquitous in mucous secretions on cell surfaces and in body fluids. Mucin O-glycans can be branched, and many sugars or groups of sugars are antigenic. Important modifications of mucin O-glycans include O-acetylation of sialic acid and O-sulfation of galactose and N-acetylglucosamine.
